# Phytohormone action > signalling peptides > CRP (cysteine-rich-peptide) category > EC1-peptide activity > EC1-precursor polypeptide

Organism: Setaria viridis
Source: MapMan bin assignment (PLAZA 5.0)

Genes assigned to this bin (3):
- LOC117835750 (uncharacterized LOC117835750)
- LOC117864907 (egg cell-secreted protein 1.4)
- Sevir.8G045600

Identifier: 11.10.2.5.1
Parent bin: Phytohormone action > signalling peptides > CRP (cysteine-rich-peptide) category > EC1-peptide activity
